MapMan bin: Photosynthesis > photophosphorylation > photosystem I
Species: Chara braunii
Database: MapMan bin assignment (PLAZA 5.0)
Identifier: 1.1.4
Parent bin: Photosynthesis > photophosphorylation
Child terms with annotated genes: Photosynthesis > photophosphorylation > photosystem I > LHC-I complex (3); Photosynthesis > photophosphorylation > photosystem I > PS-I complex (8); Photosynthesis > photophosphorylation > photosystem I > assembly and maintenance (6)

Photosynthesis > photophosphorylation > photosystem I > LHC-I complex (3):
CBR_g40448, CBR_g50349, CBR_g72716

Photosynthesis > photophosphorylation > photosystem I > PS-I complex (8):
CBR_g17684, CBR_g27900, CBR_g28070, CBR_g29404, CBR_g31512, CBR_g39729, CBR_g45633, CBR_g568

Photosynthesis > photophosphorylation > photosystem I > assembly and maintenance (6):
CBR_g54968, CBR_g30185, CBR_g163, CBR_g21832, CBR_g22940, CBR_g38402
